(R)-pantothenate biosynthesis in Fusarium longipes

Class: Cofactor biosynthesis. Proteins placed by automatic annotation (unreviewed entries).

Sub-pathway: (R)-pantoate from 3-methyl-2-oxobutanoate
Step 1 of 2: 3-methyl-2-oxobutanoate hydroxymethyltransferase (EC 2.1.2.11). Genes: FLONG3_5663 (A0A395STX8)
  (6R)-5,10-methylene-5,6,7,8-tetrahydrofolate + 3-methyl-2-oxobutanoate + H2O = 2-dehydropantoate + (6S)-5,6,7,8-tetrahydrofolate [RHEA:11824]

Sub-pathway: (R)-pantothenate from (R)-pantoate and beta-alanine
Step 1 of 1: pantoate--beta-alanine ligase (AMP-forming) (EC 6.3.2.1). Genes: FLONG3_1711 (A0A395T6P2)
  (R)-pantoate + beta-alanine + ATP = (R)-pantothenate + AMP + diphosphate + H(+) [RHEA:10912]
